Pathway: Pentose phosphate pathway - Mycobacterium burgundiense
KEGG pathway mbug00030
Organism: Mycobacterium burgundiense (Prokaryotes > Bacteria > Actinomycetota > Mycolicibacterium)
Derived from the reference map by orthology, which does not show that the pathway is active here.
Only part of this genome's gene assignments is listed here.
Class: Metabolism > Carbohydrate metabolism

[Pentose phosphate pathway (Pentose phosphate cycle) (module M00004, complete in this genome)]
1. beta-D-Glucose 6-phosphate => D-Glucono-1,5-lactone 6-phosphate. beta-D-Glucose 6-phosphate + NADP+ <=> D-Glucono-1,5-lactone 6-phosphate + NADPH + H+ (R02736, EC 1.1.1.363, 1.1.1.49). Catalysed by glucose-6-phosphate 1-dehydrogenase: zwf (MU0053_002720). Alternatively: beta-D-Glucose 6-phosphate + NAD+ <=> D-Glucono-1,5-lactone 6-phosphate + NADH + H+ (R10907, EC 1.1.1.363). Catalysed by glucose-6-phosphate 1-dehydrogenase: zwf.
2. D-Glucono-1,5-lactone 6-phosphate => 6-Phospho-D-gluconate. D-Glucono-1,5-lactone 6-phosphate + H2O <=> 6-Phospho-D-gluconate (R02035, EC 3.1.1.31). Catalysed by 6-phosphogluconolactonase: pgl (MU0053_002722).
3. 6-Phospho-D-gluconate => D-Ribulose 5-phosphate. 6-Phospho-D-gluconate + NADP+ <=> D-Ribulose 5-phosphate + CO2 + NADPH + H+ (R01528, EC 1.1.1.44). Catalysed by 6-phosphogluconate dehydrogenase: gnd (MU0053_000003), gndA (MU0053_002352). Alternatively: 6-Phospho-D-gluconate + NAD+ <=> D-Ribulose 5-phosphate + CO2 + NADH + H+ (R10221, EC 1.1.1.343). Catalysed by 6-phosphogluconate dehydrogenase: gnd, gndA.
4. D-Ribulose 5-phosphate <=> D-Xylulose 5-phosphate (R01529, EC 5.1.3.1). Catalysed by ribulose-phosphate 3-epimerase: rpe (MU0053_002747).
5. From the product of step 3: D-Ribulose 5-phosphate <=> D-Ribose 5-phosphate. D-Ribose 5-phosphate <=> D-Ribulose 5-phosphate (R01056, EC 5.3.1.6). Catalysed by ribose 5-phosphate isomerase B: MU0053_001598.
6. D-Ribose 5-phosphate + D-Xylulose 5-phosphate <=> Sedoheptulose 7-phosphate + D-Glyceraldehyde 3-phosphate. Sedoheptulose 7-phosphate + D-Glyceraldehyde 3-phosphate <=> D-Ribose 5-phosphate + D-Xylulose 5-phosphate (R01641, EC 2.2.1.1). Catalysed by transketolase: tkt (MU0053_002718).
7. Sedoheptulose 7-phosphate + D-Glyceraldehyde 3-phosphate <=> D-Erythrose 4-phosphate + D-Fructose 6-phosphate (R08575, EC 2.2.1.2). Catalysed by transaldolase: tal (MU0053_002719).
8. D-Erythrose 4-phosphate + D-Xylulose 5-phosphate <=> D-Fructose 6-phosphate + D-Glyceraldehyde 3-phosphate. D-Fructose 6-phosphate + D-Glyceraldehyde 3-phosphate <=> D-Erythrose 4-phosphate + D-Xylulose 5-phosphate (R01067, EC 2.2.1.1). Catalysed by transketolase: tkt.
9. D-Fructose 6-phosphate <=> alpha-D-Glucose 6-phosphate. alpha-D-Glucose 6-phosphate <=> D-Fructose 6-phosphate (R13199, EC 5.3.1.9). Catalysed by glucose-6-phosphate isomerase: pgi (MU0053_000804).
10. alpha-D-Glucose 6-phosphate <=> beta-D-Glucose 6-phosphate (R02739, EC 5.3.1.9). Catalysed by glucose-6-phosphate isomerase: pgi.

[Formaldehyde assimilation, ribulose monophosphate pathway (module M00345, partly present)]
1. D-Ribulose 5-phosphate + Formaldehyde <=> D-arabino-Hex-3-ulose 6-phosphate. Reaction R05338.
2. D-arabino-Hex-3-ulose 6-phosphate <=> D-Fructose 6-phosphate. Reaction R05339.
3. D-Fructose 6-phosphate => D-Fructose 1,6-bisphosphate. ATP + D-Fructose 6-phosphate <=> ADP + D-Fructose 1,6-bisphosphate (R00756, EC 2.7.1.11). Catalysed by ATP-dependent phosphofructokinase / diphosphate-dependent phosphofructokinase: MU0053_003281.
4. D-Fructose 1,6-bisphosphate <=> D-Glyceraldehyde 3-phosphate. D-Fructose 1,6-bisphosphate <=> Glycerone phosphate + D-Glyceraldehyde 3-phosphate (R01068, EC 4.1.2.13). Catalysed by fructose-bisphosphate aldolase, class II: fbaA (MU0053_004154).

[Further reactions]
  D-Ribose 5-phosphate <=> 5-Phospho-alpha-D-ribose 1-diphosphate. ATP + D-Ribose 5-phosphate <=> AMP + 5-Phospho-alpha-D-ribose 1-diphosphate (R01049, EC 2.7.6.1). Catalysed by ribose-phosphate pyrophosphokinase: MU0053_000892.
  D-Xylulose 5-phosphate => D-Glyceraldehyde 3-phosphate. D-Xylulose 5-phosphate + Orthophosphate <=> Acetyl phosphate + D-Glyceraldehyde 3-phosphate + H2O (R01621, EC 4.1.2.9). Catalysed by xylulose-5-phosphate/fructose-6-phosphate phosphoketolase: MU0053_002373.
  D-Fructose 6-phosphate <=> D-Fructose 1,6-bisphosphate. Diphosphate + D-Fructose 6-phosphate <=> Orthophosphate + D-Fructose 1,6-bisphosphate (R00764, EC 2.7.1.90). Catalysed by ATP-dependent phosphofructokinase / diphosphate-dependent phosphofructokinase: MU0053_003281.
  D-Fructose 1,6-bisphosphate => D-Fructose 6-phosphate. D-Fructose 1,6-bisphosphate + H2O <=> D-Fructose 6-phosphate + Orthophosphate (R00762, EC 3.1.3.11). Catalysed by fructose-1,6-bisphosphatase II: glpX (MU0053_001020); fructose-bisphosphatase: MU0053_003511.
  alpha-D-Glucose 6-phosphate <=> beta-D-Fructose 6-phosphate (R02740, EC 5.3.1.9). Catalysed by glucose-6-phosphate isomerase: pgi.
  D-Gluconic acid => 6-Phospho-D-gluconate. ATP + D-Gluconic acid <=> ADP + 6-Phospho-D-gluconate (R01737, EC 2.7.1.12). Catalysed by gluconokinase: MU0053_004968.
  D-Glucono-1,5-lactone => D-Gluconic acid. D-Glucono-1,5-lactone + H2O <=> D-Gluconic acid (R01519, EC 3.1.1.17). Catalysed by gluconolactonase: MU0053_001368.
  D-Ribose <=> D-Ribose 5-phosphate. ATP + D-Ribose <=> ADP + D-Ribose 5-phosphate (R01051, EC 2.7.1.15). Catalysed by ribokinase: MU0053_001718.
  alpha-D-Ribose 1-phosphate <=> D-Ribose 5-phosphate (R01057, EC 5.4.2.2). Catalysed by phosphoglucomutase: pgm (MU0053_003393).
  2-Deoxy-D-ribose 5-phosphate <=> D-Glyceraldehyde 3-phosphate. 2-Deoxy-D-ribose 5-phosphate <=> D-Glyceraldehyde 3-phosphate + Acetaldehyde (R01066, EC 4.1.2.4). Catalysed by deoxyribose-phosphate aldolase: deoC (MU0053_004016).
  Deoxyribose <=> 2-Deoxy-D-ribose 5-phosphate. 2-Deoxy-D-ribose 5-phosphate + ADP <=> Deoxyribose + ATP (R02750, EC 2.7.1.15). Catalysed by ribokinase: MU0053_001718.

[Modules complete in this genome]
  Pentose phosphate pathway (Pentose phosphate cycle) (M00004)
  PRPP biosynthesis, ribose-5P => PRPP (M00005)
  Pentose phosphate pathway, oxidative phase, glucose-6P => ribulose-5P (M00006)
  Pentose phosphate pathway, non-oxidative phase, fructose-6P => ribose-5P (M00007)
